A KEGG organism pathway
Organism: Mesoterricola silvestris (Prokaryotes > Bacteria > Acidobacteriota > Mesoterricola)
The steps and any description are KEGG's general ones. This genome's genes are matched to them by orthology.
Only part of this genome's gene assignments is listed here.

Reaction sequence 1:
1) L-Valine <=> 3-Methyl-2-oxobutanoic acid. L-Valine + 2-Oxoglutarate <=> 3-Methyl-2-oxobutanoic acid + L-Glutamate (R01214, EC 2.6.1.42). Catalysed by branched-chain amino acid aminotransferase: ilvE (METEAL_01400).
2) 3-Methyl-2-oxobutanoic acid => 2-Dehydropantoate. 5,10-Methylenetetrahydrofolate + 3-Methyl-2-oxobutanoic acid + H2O <=> Tetrahydrofolate + 2-Dehydropantoate (R01226, EC 2.1.2.11). Catalysed by 3-methyl-2-oxobutanoate hydroxymethyltransferase: panB2 (METEAL_40080).
3) 2-Dehydropantoate <=> (R)-Pantoate. (R)-Pantoate + NADP+ <=> 2-Dehydropantoate + NADPH + H+ (R02472, EC 1.1.1.169). Catalysed by 2-dehydropantoate 2-reductase: METEAL_33100.
4) New starting compound: L-Aspartate => beta-Alanine. L-Aspartate <=> beta-Alanine + CO2 (R00489, EC 4.1.1.11). Catalysed by aspartate 1-decarboxylase: panD (METEAL_40060).
5) (R)-Pantoate + beta-Alanine => Pantothenate. ATP + (R)-Pantoate + beta-Alanine <=> AMP + Diphosphate + Pantothenate (R02473, EC 6.3.2.1). Catalysed by pantoate--beta-alanine ligase: panC1 (METEAL_40070).

Further reactions:
* D-4'-Phosphopantothenate => (R)-4'-Phosphopantothenoyl-L-cysteine. CTP + D-4'-Phosphopantothenate + L-Cysteine <=> CMP + Diphosphate + (R)-4'-Phosphopantothenoyl-L-cysteine (R04231, EC 6.3.2.5). Catalysed by phosphopantothenoylcysteine decarboxylase / phosphopantothenate---cysteine ligase: METEAL_16080.
* (R)-4'-Phosphopantothenoyl-L-cysteine => Pantetheine 4'-phosphate. (R)-4'-Phosphopantothenoyl-L-cysteine <=> Pantetheine 4'-phosphate + CO2 (R03269, EC 4.1.1.36). Catalysed by phosphopantothenoylcysteine decarboxylase / phosphopantothenate---cysteine ligase: METEAL_16080.
* Pantetheine 4'-phosphate <=> Dephospho-CoA. ATP + Pantetheine 4'-phosphate <=> Diphosphate + Dephospho-CoA (R03035, EC 2.7.7.3). Catalysed by pantetheine-phosphate adenylyltransferase: coaD (METEAL_14060).
* Pantothenate => D-4'-Phosphopantothenate. ATP + Pantothenate <=> ADP + D-4'-Phosphopantothenate (R03018, EC 2.7.1.33). Catalysed by type III pantothenate kinase: coaX (METEAL_14300).
* Pantetheine 4'-phosphate <=> Dephospho-CoA. Dephospho-CoA + H2O <=> Pantetheine 4'-phosphate + AMP (R03036, EC 3.6.1.9). Catalysed by nucleoside triphosphate diphosphatase: METEAL_26890.
* CoA + Apo-[acyl-carrier protein] => Acyl-carrier protein + Adenosine 3',5'-bisphosphate. CoA + Apo-[acyl-carrier protein] <=> Adenosine 3',5'-bisphosphate + Acyl-carrier protein (R01625, EC 2.7.8.7). Catalysed by holo-[acyl-carrier protein] synthase: acpS (METEAL_31480).
* Pyruvate => (S)-2-Acetolactate. (S)-2-Acetolactate + CO2 <=> 2 Pyruvate (R00226, EC 2.2.1.6). Catalysed by acetolactate synthase I/II/III large subunit: METEAL_01930, ilvB (METEAL_36610); acetolactate synthase I/III small subunit: ilvH (METEAL_36620).
* (S)-2-Acetolactate => (R)-2,3-Dihydroxy-3-methylbutanoate. (R)-2,3-Dihydroxy-3-methylbutanoate + NADP+ <=> (S)-2-Acetolactate + NADPH + H+ (R04439, EC 1.1.1.86). Catalysed by ketol-acid reductoisomerase: ilvC (METEAL_36630).
* (R)-2,3-Dihydroxy-3-methylbutanoate => 3-Methyl-2-oxobutanoic acid. (R)-2,3-Dihydroxy-3-methylbutanoate <=> 3-Methyl-2-oxobutanoic acid + H2O (R04441, EC 4.2.1.9). Catalysed by dihydroxy-acid dehydratase: ilvD (METEAL_32690).
* 5,6-Dihydrouracil => 3-Ureidopropionate. 5,6-Dihydrouracil + H2O <=> 3-Ureidopropionate (R02269, EC 3.5.2.2). Catalysed by dihydropyrimidinase: METEAL_41060.
* Pantetheine => Pantetheine 4'-phosphate. ATP + Pantetheine <=> ADP + Pantetheine 4'-phosphate (R02971, EC 2.7.1.33). Catalysed by type III pantothenate kinase: coaX.
* N-((R)-Pantothenoyl)-L-cysteine => (R)-4'-Phosphopantothenoyl-L-cysteine. ATP + N-((R)-Pantothenoyl)-L-cysteine <=> ADP + (R)-4'-Phosphopantothenoyl-L-cysteine (R04391, EC 2.7.1.33). Catalysed by type III pantothenate kinase: coaX.

This pathway is Pantothenate and CoA biosynthesis - Mesoterricola silvestris.
KEGG pathway msil00770
Class: Metabolism > Metabolism of cofactors and vitamins

Modules complete in this genome:
* Valine/isoleucine biosynthesis, pyruvate => valine / 2-oxobutanoate => isoleucine (M00019)
* Pantothenate biosynthesis, valine/L-aspartate => pantothenate (M00119)
